Menaquinone biosynthesis in Allopontixanthobacter sediminis

Class: Quinol/quinone metabolism. Proteins placed by automatic annotation (unreviewed entries).

Sub-pathway: menaquinol from 1,4-dihydroxy-2-naphthoate
Step 2 of 2: demethylmenaquinone methyltransferase (EC 2.1.1.163); 2-methoxy-6-polyprenyl-1,4-benzoquinol methylase (EC 2.1.1.201). Genes: ubiE (GRI65_06760, A0A845B3J7)
  a 2-demethylmenaquinol + S-adenosyl-L-methionine = a menaquinol + S-adenosyl-L-homocysteine + H(+) [RHEA:42640]
  a 2-methoxy-6-(all-trans-polyprenyl)benzene-1,4-diol + S-adenosyl-L-methionine = a 5-methoxy-2-methyl-3-(all-trans-polyprenyl)benzene-1,4-diol + S-adenosyl-L-homocysteine + H(+) [RHEA:28286]
